Flavonoid biosynthesis in Medicago truncatula

Class: Secondary metabolite biosynthesis. Proteins placed by automatic annotation (unreviewed entries).

Member: very-long-chain 3-oxoacyl-CoA synthase (EC 2.3.1.199). Genes: MTR_4g054260 (G7JJP8)
  a very-long-chain acyl-CoA + malonyl-CoA + H(+) = a very-long-chain 3-oxoacyl-CoA + CO2 + CoA [RHEA:32727]
Other members. Genes: B7FJK3, B7FK21, B7FKQ5, MTR_1g015700 (G7I9U4), MTR_1g097910 (G7IAI7), MTR_1g098140 (G7IAK9), MTR_1g115820 (G7IEZ6), MTR_1g115830 (G7IEZ7), MTR_1g115840 (G7IEZ8), MTR_1g115850 (G7IEZ9), MTR_1g115870 (G7IF01), MTR_1g115890 (G7IF03), MTR_2g058470 (G7IQL2), MTR_3g086260 (G7J2L1), MTR_3g083910 (G7JA70), MTR_3g083920 (G7JA71), MTR_4g078730 (G7JTW6), MTR_5g007730 (G7K6H2), MTR_5g007740 (G7K6H3), MTR_5g007760 (G7K6H5), MTR_5g007770 (G7K6H6), MTR_7g016700 (G7KR25), MTR_7g016720 (G7KR27), MTR_7g016780 (G7KR29), MTR_7g016800 (G7KR31), MTR_7g016820 (G7KR33), MTR_7g084300 (G7KXB8), I3RZM1, I3S0P9, I3S429, I3S5J5, I3S5R0, I3S971, I3SC89, I3SFQ1, I3SRN7, I3T0U1, I3T205, MTR_3g088670 (I3T9C8), I3TA56, chs1 (Q9FEW4), MTR_7g027135 (A0A072TXP7), MTR_7g094980 (A0A072U3N8), MTR_7g113405 (A0A072U5V3), MTR_5g007723 (A0A072UCR3), MTR_5g007717 (A0A072UD87), MTR_4g053905 (A0A072ULF7), MTR_4g075560 (A0A072ULL9), MTR_5g007713 (A0A072UNH2), MTR_3g093980 (A0A072V0J3), MTR_3g088675 (A0A072V123), MTR_2g072510 (A0A072V8X6), A0A072VB45, MTR_1g097935 (A0A072VPA5)
